Organism: Calamus simplicifolius
Source: MapMan bin assignment (PLAZA 5.0)

Genes assigned to this bin (1):
- CALSI_Maker00035521

MapMan bin: Coenzyme metabolism > prenylquinone biosynthesis > ubiquinone biosynthesis > 4-hydroxybenzoate:polyprenyl diphosphate transferase (COQ2)
Identifier: 7.8.3.1
Parent bin: Coenzyme metabolism > prenylquinone biosynthesis > ubiquinone biosynthesis
